Organism: Rattus norvegicus (translated from human by orthology)
Evidence: text mining, prediction, high-throughput screens or automatic expansion of pathway diagrams; not curated as such by hand

Text-mined or predicted regulation:
Phosphorylation at Ser334 by Csnk1d [KEA; PMID 17570479]; Ppef1 [Reactome]; Grk4 [Reactome]
Phosphorylation at Thr336 by Prkcb [KEA; PMID 17570479]
Phosphorylation at Ser338 by Prkcb [KEA; PMID 17570479]; Ppef1 [Reactome]; Grk4 [Reactome]
Phosphorylation at Ser343 by Prkdc [KEA; PMID 17570479]; Ppef1 [Reactome]; Grk4 [Reactome]

Target: Rho
Identifier: P51489
Protein name: Rhodopsin